UDP-N-acetyl-alpha-D-glucosamine biosynthesis in Ureibacillus yapensis

Class: Nucleotide-sugar biosynthesis. Proteins placed by automatic annotation (unreviewed entries).

Sub-pathway: UDP-N-acetyl-alpha-D-glucosamine from N-acetyl-alpha-D-glucosamine 1-phosphate
Step 1 of 1: UDP-N-acetylglucosamine diphosphorylase (EC 2.7.7.23); glucosamine-1-phosphate N-acetyltransferase (EC 2.3.1.157). Genes: glmU (D1B33_17460, A0A396S9D9)
  N-acetyl-alpha-D-glucosamine 1-phosphate + UTP + H(+) = UDP-N-acetyl-alpha-D-glucosamine + diphosphate [RHEA:13509]
  alpha-D-glucosamine 1-phosphate + acetyl-CoA = N-acetyl-alpha-D-glucosamine 1-phosphate + CoA + H(+) [RHEA:13725]
